Protein translocation > endoplasmic reticulum > co-translational insertion system > Sec61 subcomplex > subunit alpha
Actinidia chinensis, MapMan bin assignment (PLAZA 5.0)

Identifier: 23.3.1.3.1
Parent bin: Protein translocation > endoplasmic reticulum > co-translational insertion system > Sec61 subcomplex

Genes assigned to this bin (6):
Actinidia12588, Actinidia12589, Actinidia16770, Actinidia16772, Actinidia18808, Actinidia35209
